EMBL GEMs Croceicoccus naphthovorans PQ 2, a genome-scale metabolic model of Croceicoccus naphthovorans PQ 2: subsystems with one or two reactions
The model file names no subsystems; reactions are grouped by the subsystem or pathway that their identifiers have in BiGG, VMH, KEGG or MetaCyc, so a group may be only a fragment of its pathway.

1. 3-oxoadipyl-CoA thiolase, EC 2.3.1.174
   CoA + 3-Oxoadipyl-CoA -> Acetyl-CoA + Succinyl-CoA  (cytosol)
   Genes: WP_047820919.1
Subsystem: Benzoate degradation

1. 4-Aminobutyraldehyde:NAD+ oxidoreductase, EC 1.2.1.3
   4-Aminobutanal + H2O + NADP+ -> 4-Aminobutanoate + 2 H+ + NADPH  (cytosol)
   Genes: WP_047821614.1
Subsystem: Urea cycle and metabolism of amino groups

1. Phosphoacetylglucosamine mutase, EC 5.4.2.3
   N-Acetyl-D-glucosamine 6-phosphate <-> N-Acetyl-D-glucosamine 1-phosphate  (cytosol)
Subsystem: Aminosugars metabolism

1. Acetolactate decarboxylase, EC 4.1.1.5
   (S)-2-Acetolactate + H+ -> CO2 + R Acetoin  (cytosol)
Subsystem: Carbohydrate Metabolism

1. Acetyl-CoA synthase (propionate), EC 6.2.1.17
   ATP + CoA + Propionate (n-C3:0) -> AMP + Propanoyl-CoA + Diphosphate  (cytosol)
   Genes: WP_047819896.1
Subsystem: Propanoate metabolism

1. Adenylate kinase (d form)
   DAMP + DATP <-> 2 DADP  (cytosol)
   Genes: WP_047820297.1
2. Sulfate adenylyltransferase, EC 2.7.7.4
   ATP + H+ + Sulfate -> Adenosine 5'-phosphosulfate + Diphosphate  (cytosol)
   Genes: WP_047820021.1 and WP_047820022.1
Subsystem: Nucleotides

1. 4 amino 5 hydroxymethyl 2 methylpyrimidine synthetase
   5-amino-1-(5-phospho-D-ribosyl)imidazole + H2O -> 4-Amino-5-hydroxymethyl-2-methylpyrimidine + Glycolaldehyde + 0.5 O2 + Phosphate  (cytosol)
   Genes: WP_047820789.1
Subsystem: Coenzymes and prosthetic groups

1. Phosphoribosylaminoimidazole carboxylase  ATP dependent
   5-amino-1-(5-phospho-D-ribosyl)imidazole + ATP + CO2 + H2O -> 5-amino-1-(5-phospho-D-ribosyl)imidazole-4-carboxylate + ADP + 2 H+ + Phosphate  (cytosol)
   Genes: WP_047819635.1 and WP_082134737.1
Subsystem: Purine metabolism (De novo)

1. Alcohol dehydrogenase  glycerol  NADP, EC 1.1.1.72
   D-Glyceraldehyde + H+ + NADPH -> Glycerol + NADP+  (cytosol)
   Genes: WP_047820017.1
2. D-Glyceraldehyde dehydrogenase, EC 1.2.1.3
   D-Glyceraldehyde + H2O + NAD+ -> (R)-Glycerate + 2 H+ + NADH  (cytosol)
   Genes: WP_047821614.1 or WP_047821676.1
Subsystem: Glycerolipid metabolism

1. Peroxidase (multiple substrates), EC 1.11.1.7
   Hydrogen peroxide + Methanol -> Formaldehyde + 2 H2O  (cytosol)
   Genes: WP_047823106.1
2. Aldehyde dehydrogenase  formaldehyde  NAD, EC 1.2.1.46
   Formaldehyde + H2O + NAD+ -> Formate + 2 H+ + NADH  (cytosol)
   Genes: WP_047821676.1
Subsystem: Redox Metabolism

1. S-adenosylmethione:2-demthylmenaquinone methyltransferase (menaquinone 8)
   2-Demethylmenaquinone 8 + S-Adenosyl-L-methionine + H+ -> S-Adenosyl-L-homocysteine + Menaquinol 8  (cytosol)
   Genes: WP_082134987.1
Subsystem: Ubiquinone Biosynthesis

1. Betaine-aldehyde dehydrogenase, EC 1.2.1.8
   Betaine aldehyde + H2O + NAD+ -> Glycine betaine + 2 H+ + NADH  (cytosol)
   Genes: WP_007015988.1 or WP_047819539.1 or WP_047820926.1
Subsystem: Glycine, serine and threonine metabolism

1. Betaine-aldehyde dehydrogenase, EC 1.2.1.8
   Betaine aldehyde + H2O + NADP+ -> Glycine betaine + 2 H+ + NADPH  (cytosol)
   Genes: WP_047819539.1 or WP_047820926.1
Subsystem: Alternate Carbon and Nitrogen source, Amines and Polyamines Metabolism

1. Cellobiose phosphorylase, EC 2.4.1.20
   Phosphate + Cellobiose <-> D-Glucose 1-phosphate + D-Glucose  (cytosol)
   Genes: WP_053059291.1
Subsystem: Cellulose Metabolism

1. Choline dehydrogenase, EC 1.1.1.1
   Choline + NAD+ -> Betaine aldehyde + H+ + NADH  (cytosol)
   Genes: WP_047820499.1
2. G glutamyltransferase, EC 2.3.2.2
   L-Alanine + Reduced glutathione -> Cys-Gly + 5 L Glutamyl L alanine  (cytosol)
Subsystem: Other Amino Acid Metabolism

1. Cyanate transport via proton symport
   Cyanate [extracellular space] + H+ [extracellular space] -> Cyanate [cytosol] + H+ [cytosol]
2. 4-aminobutyrate/glutamate antiport
   4-Aminobutanoate [cytosol] + L-Glutamate [extracellular space] <-> L-Glutamate [cytosol] + 4-Aminobutanoate [extracellular space]
Subsystem: Putative Transporters

1. Deoxyadenosine kinase, EC 2.7.1.76
   ATP + Deoxyadenosine -> ADP + DAMP + H+  (cytosol)
Subsystem: Purine metabolism

1. DCTP deaminase, EC 3.5.4.13
   CTP + H+ + H2O -> Ammonium + UTP  (cytosol)
   Genes: WP_047823132.1
2. ITP:cytidine 5'-phosphotransferase, EC 2.7.1.48
   Cytidine + ITP -> CMP + H+ + IDP  (cytosol)
Subsystem: Pyrimidine metabolism

1. 2-dehydro-3-deoxy-D-gluconate transport via proton symport, reversible
   2-Dehydro-3-deoxy-D-gluconate [extracellular space] + H+ [extracellular space] <-> 2-Dehydro-3-deoxy-D-gluconate [cytosol] + H+ [cytosol]
Subsystem: Secondary transporters

1. Dihydroneopterin aldolase
   Dihydroneopterin -> Glycolaldehyde + 2 Amino 4 hydroxy 6 hydroxymethyl 7 8 dihydropteridine  (cytosol)
2. Dihydropteroate synthase
   4-Aminobenzoate + 2 Amino 4 hydroxy 6 hydroxymethyl 7 8 dihydropteridine -> Dihydropteroate + H2O  (cytosol)
   Genes: WP_047820853.1
Subsystem: Folate biosynthesis

1. DHORD3, EC 1.3.3.1
   (S)-Dihydroorotate + Menaquinone 6 <-> Orotate + Menaquinol 6  (cytosol)
   Genes: WP_047822438.1
Subsystem: UTP/CTP de novo Synthesis

1. D Fructose 1 phosphate D glyceraldehyde 3 phosphate lyase, EC 4.1.2.13
   D-Fructose 1-phosphate <-> Dihydroxyacetone phosphate + D-Glyceraldehyde  (cytosol)
2. Mannose 1 phosphate guanylyltransferase, EC 2.7.7.13
   GTP + H+ + D-Mannose 1-phosphate -> GDP-D-mannose + Diphosphate  (cytosol)
   Genes: WP_047823485.1
Subsystem: Fructose and mannose metabolism

1. FMN reductase  NADPH dependent
   FMN + H+ + NADPH -> NADP+ + Flavin mononucleotide reduced  (cytosol)
Subsystem: Membrane bioenergetics

1. Ferredoxin---NADP+ reductase, EC 1.18.1.2
   H+ + NADP+ + 2 Reduced ferredoxin <-> NADPH + 2 Oxidized ferredoxin  (cytosol)
2. Mehler reaction, EC 1.6.3.2
   H+ + NADPH + 0.5 O2 -> H2O + NADP+  (cytosol)
   Genes: WP_047820147.1
Subsystem: Photosynthesis

1. FRDO, EC 1.18.1.2
   NADP+ + Reduced ferredoxin <-> H+ + NADPH + Oxidized ferredoxin  (cytosol)
   Genes: WP_047821117.1 and WP_047821118.1
Subsystem: Respiratory chain

1. GGLUCT2
   5 L Glutamyl L alanine -> L-Alanine + 5-Oxoproline  (cytosol)
Subsystem: Membrane Metabolism

1. Beta-glucuronidase (tryptophanyl)
   H2O + Tryptophanyl-beta-D-glucuronide -> D-Glucuronate + H+ + L-Tryptophan  (cytosol)
2. Glucuronosyltransferase (tryptophanyl)
   L-Tryptophan + UDP-D-glucuronate <-> UDP + Tryptophanyl-beta-D-glucuronide  (cytosol)
Subsystem: Galactose metabolism

1. Glyoxylate oxidase
   Glyoxylate + H2O + NAD+ -> 2 H+ + NADH + Oxalate  (cytosol)
   Genes: WP_047821614.1 or WP_047821676.1
2. Serine-glyoxilate aminotransferase, EC 2.6.1.45
   Glyoxylate + L-Serine <-> Glycine + Hydroxypyruvate  (cytosol)
Subsystem: Glyoxylate and dicarboxylate metabolism

1. Glycerate kinase, EC 2.7.1.31
   ATP + (R)-Glycerate -> 3-Phospho-D-glycerate + ADP + H+  (cytosol)
Subsystem: Glyoxylate Metabolism

1. Glyoxalase I; Ni-dependent, EC 4.4.1.5
   (R)-S-Lactoylglutathione <-> Reduced glutathione + Methylglyoxal  (cytosol)
   Genes: WP_047821836.1
Subsystem: Calvin cycle/Pentose phosphate pathway

1. Glutathione peridoxase, EC 1.11.1.9
   2 Reduced glutathione + Hydrogen peroxide -> Oxidized glutathione + 2 H2O  (cytosol)
   Genes: WP_047819475.1
2. 5-Oxoproline amidohydrolase (ATP-hydrolysing) (ir), EC 3.5.2.9
   ATP + 2 H2O + 5-Oxoproline -> ADP + L-Glutamate + H+ + Phosphate  (cytosol)
   Genes: WP_047820013.1
Subsystem: Glutathione metabolism

1. Ferredoxin NADPH linked hydrogenase
   2 H2 + NADP+ + Ferredoxin (oxidized form 4:2) <-> 3 H+ + NADPH + Ferredoxin (reduced form 4:2)  (cytosol)
2. NADH dehydrogenase
   3 H+ [cytosol] + NADH [cytosol] + Ubiquinone [cytosol] -> NAD+ [cytosol] + 2 H+ [extracellular space] + Ubiquinol [cytosol]
   Genes: WP_047824359.1
Subsystem: Energy Metabolism

1. Laminarinase (extracellular)
   14 H2O + Laminarin (n=30 repeat units, beta -1,3 glc) -> 15 Laminaribiose  (extracellular space)
   Genes: WP_047821033.1
Subsystem: Laminarine Metabolism

1. Alpha glucosidase, EC 3.2.1.20
   H2O + Maltose -> 2 D-Glucose  (cytosol)
   Genes: WP_047820782.1 or WP_047823008.1 or WP_053059085.1
Subsystem: Starch and sucrose metabolism

1. Myo Inositol 1 phosphate synthase, EC 5.5.1.4
   D-Glucose 6-phosphate -> 1D-myo-Inositol 1-phosphate  (cytosol)
Subsystem: Inositol phosphate metabolism

1. Methylmalonate-semialdehyde dehydrogenase (propanol), EC 1.2.1.87
   CoA + NAD+ + Propanal <-> H+ + NADH + Propanoyl-CoA  (cytosol)
   Genes: WP_047821959.1
Subsystem: 1 2 Propanediol Catabolism

1. Methylmalonate-semialdehyde dehydrogenase (malonic semialdehyde), EC 1.2.1.27
   CoA + Malonate semialdehyde + NAD+ -> Acetyl-CoA + CO2 + NADH  (cytosol)
   Genes: WP_047821959.1
Subsystem: Inositol Metabolism

1. Nicotinate-mononucleotide adenylyltransferase, EC 6.3.5.1
   ATP + Deamino-NAD+ + L-Glutamine + H2O -> AMP + L-Glutamate + H+ + NAD+ + Diphosphate  (cytosol)
   Genes: WP_047821934.1
2. Nicotinamide ribonucleotide phosphohydrolase, EC 3.1.3.5
   H2O + NMN -> Phosphate + N Ribosylnicotinamide C11H15N2O5  (cytosol)
Subsystem: NAD Metabolism

1. Ammomnium proton dissociation
   H+ + Ammonia <-> Ammonium  (cytosol)
   Genes: none (spontaneous)
Subsystem: Other

1. Nucleoside-triphosphatase (ATP), EC 3.6.4.9
   ATP + H2O -> ADP + H+ + Phosphate  (cytosol)
   Genes: WP_047820693.1 or WP_047822198.1
2. ATP maintenance requirement, EC 3.6.1.15, 3.6.1.3, 3.6.1.5
   ATP + H2O -> ADP + H+ + Phosphate  (cytosol)
   Genes: none (spontaneous)
Subsystem: Biomass and maintenance functions

1. Pyruvate dehydrogenase (lipoamide), EC 1.2.4.1
   H+ + Pyruvate + Lipoamide -> CO2 + S-Acetyldihydrolipoamide  (cytosol)
   Genes: WP_047820706.1
2. Pyruvate dehydrogenase (dihydrolipoamide) reversible, EC 2.3.1.12
   CoA + S-Acetyldihydrolipoamide <-> Acetyl-CoA + Dihydrolipoamide  (cytosol)
Subsystem: Gluconeogenesis

1. Polyphosphate kinase
   ATP + Diphosphate -> ADP + Inorganic triphosphate  (cytosol)
   Genes: WP_046904074.1 or WP_047820392.1
2. Polyphosphate kinase
   ATP + Phosphate -> ADP + Diphosphate  (cytosol)
   Genes: WP_046904074.1
Subsystem: Respiration

1. Phosphoribosylformylglycinamidine synthase, EC 6.3.5.3
   ATP + N2-Formyl-N1-(5-phospho-D-ribosyl)glycinamide + L-Glutamine + H2O -> ADP + 2-(Formamido)-N1-(5-phospho-D-ribosyl)acetamidine + L-Glutamate + 2 H+ + Phosphate  (cytosol)
   Genes: WP_047819886.1 and WP_047819887.1 and WP_047820449.1
2. Phosphoribosylaminoimidazole synthetase, EC 6.3.3.1
   ATP + 2-(Formamido)-N1-(5-phospho-D-ribosyl)acetamidine -> ADP + 5-amino-1-(5-phospho-D-ribosyl)imidazole + H+ + Phosphate  (cytosol)
   Genes: WP_047819877.1
Subsystem: Nucleotides and nucleic acids

1. Pyridoxine oxidase, EC 1.4.3.5
   O2 + Pyridoxine -> Hydrogen peroxide + Pyridoxal  (cytosol)
   Genes: WP_047822479.1
Subsystem: Vitamin B6 metabolism

1. Pyridoxal oxidase, EC 1.4.3.5
   2 Hydrogen peroxide + Pyridoxamine -> 2 H2O + Ammonium + 0.5 O2 + Pyridoxal  (cytosol)
   Genes: WP_047822479.1
Subsystem: Pyridoxine Metabolism

1. Ribitol transport in via proton symporter
   H+ [extracellular space] + Ribitol [extracellular space] -> H+ [cytosol] + Ribitol [cytosol]
2. Ribitol dehydrogenase, EC 1.1.1.56
   NAD+ + Ribitol <-> H+ + NADH + D-Ribulose  (cytosol)
Subsystem: Pentose and glucuronate interconversions

1. Sucrose-phosphate phosphatase, EC 3.1.3.24
   H2O + Sucrose 6-phosphate -> Phosphate + Sucrose  (cytosol)
   Genes: WP_047823004.1
Subsystem: Glycogen and sucrose metabolism

1. Succinyl-coA reductase (NADPH), EC 1.2.1.76
   H+ + NADPH + Succinyl-CoA <-> CoA + NADP+ + Succinic semialdehyde  (cytosol)
   Genes: WP_047824526.1
Subsystem: Oxidoreduction of electron transfer metabolites

1. Hydrogen peroxide reductase (thioredoxin), EC 1.11.1.16
   Hydrogen peroxide + Reduced thioredoxin -> 2 H2O + Oxidized thioredoxin  (cytosol)
   Genes: WP_047819475.1 or (WP_047819478.1 and WP_047820384.1)
Subsystem: Cofactor and Prosthetic Group Metabolism

1. Tryptophan transaminase, EC 2.6.1.27
   2-Oxoglutarate + L-Tryptophan <-> L-Glutamate + Indolepyruvate  (cytosol)
   Genes: WP_047820133.1
Subsystem: Tryptophan metabolism

1. UDP-N-acetyl-D-glucosamine 2-epimerase (Hydrolysis), EC 5.1.3.7
   H2O + UDP-N-acetyl-D-glucosamine -> N-Acetyl-D-mannosamine + H+ + UDP  (cytosol)
   Genes: WP_082134986.1
Subsystem: Aminosugar metabolism